Organism: Arabis alpina
Source: PlantRegMap
Method: promoter motif matches that lie in conserved elements or pass the FunTFBS conservation filter

Targets with a functional binding site (FunTFBS) (84):
AALP_AA1G015700, AALP_AA1G016900, AALP_AA1G174200, AALP_AA1G176900, AALP_AA1G287900, AALP_AA1G301700, AALP_AA2G065200, AALP_AA2G184500, AALP_AA2G184600, AALP_AA2G199200, AALP_AA2G222600, AALP_AA3G102400, AALP_AA3G102500, AALP_AA3G116200, AALP_AA3G144800, AALP_AA3G158500, AALP_AA3G158600, AALP_AA3G164200, AALP_AA3G166800, AALP_AA3G172800, AALP_AA3G185700, AALP_AA3G243200, AALP_AA3G370700, AALP_AA4G013000, AALP_AA4G032100,
AALP_AA4G043000, AALP_AA4G051000, AALP_AA4G130300, AALP_AA4G162600, AALP_AA4G178500, AALP_AA4G189700, AALP_AA4G207400, AALP_AA4G216900, AALP_AA4G221400, AALP_AA4G232300, AALP_AA4G243600, AALP_AA5G036200, AALP_AA5G093600, AALP_AA5G097600, AALP_AA5G103500, AALP_AA5G130000, AALP_AA5G219000, AALP_AA5G223100, AALP_AA5G234000, AALP_AA5G247200, AALP_AA5G268000, AALP_AA6G010900, AALP_AA6G011100, AALP_AA6G011200, AALP_AA6G013900,
AALP_AA6G017200, AALP_AA6G018600, AALP_AA6G025300, AALP_AA6G034300, AALP_AA6G074900, AALP_AA6G257800, AALP_AA6G284000, AALP_AA6G288900, AALP_AA6G291500, AALP_AA6G293700, AALP_AA6G303700, AALP_AA6G318400, AALP_AA7G114400, AALP_AA7G124000, AALP_AA7G135200, AALP_AA7G145800, AALP_AA7G173900, AALP_AA7G245400, AALP_AA8G058800, AALP_AA8G063700, AALP_AA8G094500, AALP_AA8G140400, AALP_AA8G140500, AALP_AA8G168100, AALP_AA8G208400,
AALP_AA8G258700, AALP_AA8G306300, AALP_AA8G355600, AALP_AA8G410300, AALP_AA8G412100, AALP_AA8G511500, AALP_AA8G517000, AALP_AAs53505U000200, AALP_AAs55560U000800

Targets with a motif in a conserved element (153):
AALP_AA3G371700 AALP_AA3G051800 AALP_AA8G222000 AALP_AA8G131100 AALP_AA2G071300 AALP_AA3G293800 AALP_AA6G210100 AALP_AA3G279500 AALP_AA8G409100 AALP_AA7G203400 AALP_AA3G091400 AALP_AA4G107200 AALP_AA8G045600 AALP_AA4G126200 AALP_AA5G292800 AALP_AA8G173400 AALP_AA5G017000 AALP_AA1G036300 AALP_AA8G377700 AALP_AA5G094000 AALP_AA1G308800 AALP_AA4G215300 AALP_AAs42556U000700 AALP_AA8G262900 AALP_AA7G046400
AALP_AA1G088800 AALP_AA3G299700 AALP_AA7G109900 AALP_AA8G212300 AALP_AA8G364700 AALP_AAs39056U000200 AALP_AA8G297800 AALP_AA5G046000 AALP_AA6G083700 AALP_AA8G314300 AALP_AA6G023200 AALP_AA3G359900 AALP_AA8G379100 AALP_AA6G010700 AALP_AA6G286000 AALP_AA3G181200 AALP_AA1G283100 AALP_AA6G265800 AALP_AA3G301200 AALP_AA5G121500 AALP_AA5G047500 AALP_AA8G221900 AALP_AA4G157200 AALP_AA5G073900 AALP_AA8G409900
AALP_AA6G016300 AALP_AA7G149700 AALP_AA7G238600 AALP_AA5G235900 AALP_AA3G015000 AALP_AA8G168600 AALP_AA6G157600 AALP_AA1G171800 AALP_AA7G203300 AALP_AA1G276600 AALP_AA8G056200 AALP_AA3G159400 AALP_AA5G168300 AALP_AA3G367300 AALP_AA6G343600 AALP_AA8G369900 AALP_AA2G195400 AALP_AA1G055400 AALP_AA8G162900 AALP_AA3G000100 AALP_AA6G299100 AALP_AA6G274800 AALP_AA1G055300 AALP_AA2G237800 AALP_AA3G010700
AALP_AA4G081300 AALP_AA5G151600 AALP_AA4G119000 AALP_AA7G234900 AALP_AA6G227000 AALP_AA5G205000 AALP_AA7G222000 AALP_AAs65934U000800 AALP_AA3G165500 AALP_AA8G040300 AALP_AA8G343600 AALP_AA4G237000 AALP_AA2G211300 AALP_AA6G152100 AALP_AA3G105800 AALP_AA1G134000 AALP_AA2G021000 AALP_AA8G059400 AALP_AA5G081700 AALP_AA8G362000 AALP_AA8G116200 AALP_AA4G051700 AALP_AA4G099800 AALP_AA2G047100 AALP_AA5G155400
AALP_AA3G017600 AALP_AA7G083900 AALP_AA2G135600 AALP_AA1G218000 AALP_AA1G318600 AALP_AA1G231700 AALP_AAs74839U000200 AALP_AA8G122100 AALP_AA6G101800 AALP_AA1G149600 AALP_AA3G295700 AALP_AA7G032800 AALP_AA3G374800 AALP_AA1G038600 AALP_AA1G304700 AALP_AA3G211500 AALP_AA4G157600 AALP_AA4G175400 AALP_AA4G169000 AALP_AA6G172400 AALP_AA1G014700 AALP_AA5G174100 AALP_AA5G011600 AALP_AA1G083900 AALP_AA8G293200
AALP_AA8G367300 AALP_AA8G327400 AALP_AA3G062600 AALP_AA8G361900 AALP_AA1G199400 AALP_AA7G059000 AALP_AA5G293500 AALP_AA7G196800 AALP_AA3G163500 AALP_AA5G174200 AALP_AA8G315400 AALP_AA6G203500 AALP_AA7G260600 AALP_AA7G015200 AALP_AA8G000300 AALP_AA1G197000 AALP_AA8G045500 AALP_AA1G014600 AALP_AA3G315700 AALP_AA8G470300 AALP_AA1G135900 AALP_AA8G367200 AALP_AA1G273000 AALP_AA3G310700 AALP_AA4G203700
AALP_AA7G074600 AALP_AA5G148000 AALP_AA6G226900

Regulon: AALP_AA2G213400 targets
